EMBL GEMs Pseudomonas thermotolerans DSM 14292: Alanine and Aspartate Metabolism
Organism: Pseudomonas thermotolerans DSM 14292
9 reactions and 11 genes.
The model file names no subsystems; reactions are grouped by the subsystem or pathway that their identifiers have in BiGG, VMH, KEGG or MetaCyc, so a group may be only a fragment of its pathway.

reaction | equation | compartment | EC | gene rule | PMID
ALAR: Alanine racemase | L-Alanine <=> D-Alanine | cytosol | 5.1.1.1 | WP_017939699.1 | -
DAAD: D-Amino acid dehydrogenase | D-Alanine + FAD + H2O => FADH2 + Ammonium + Pyruvate | cytosol | 1.4.99.1 | WP_017939697.1 | -
ALATA_L: L-alanine transaminase | 2-Oxoglutarate + L-Alanine <=> L-Glutamate + Pyruvate | cytosol | 2.6.1.2 | WP_017936854.1 or WP_017939206.1 or WP_017940091.1 | -
ASPTA: Aspartate transaminase | 2-Oxoglutarate + L-Aspartate <=> L-Glutamate + Oxaloacetate | cytosol | 2.6.1.1 | WP_017936854.1 or WP_017937340.1 | -
ASADi: Aspartate semialdehyde dehydrogenase  irreversible | 4-Phospho-L-aspartate + H+ + NADPH => L-Aspartate 4-semialdehyde + NADP+ + Phosphate | cytosol | 1.2.1.11 | WP_026146452.1 | -
ASNN: L-asparaginase | L-Asparagine + H2O => L-Aspartate + Ammonium | cytosol | 3.5.1.38 | WP_017938890.1 | -
ASNS1: Asparagine synthase (glutamine-hydrolysing) | L-Aspartate + ATP + L-Glutamine + H2O => AMP + L-Asparagine + L-Glutamate + H+ + Diphosphate | cytosol | 6.3.5.4 | WP_026146383.1 | -
ASPO1: L-aspartate oxidase | L-Aspartate + H2O + O2 => Hydrogen peroxide + Ammonium + Oxaloacetate | cytosol | 1.4.3.2 | WP_017937641.1 | -
ASPT: L-aspartase | L-Aspartate => Fumarate + Ammonium | cytosol | 4.3.1.1 | WP_017938889.1 | -

Genes: WP_017939699.1, WP_017936854.1, WP_017939206.1, WP_017940091.1, WP_026146452.1, WP_017938890.1, WP_026146383.1, WP_017937641.1, WP_017938889.1, WP_017937340.1, WP_017939697.1